5-phospho-alpha-D-ribose 1-diphosphate biosynthesis in Aliarcobacter vitoriensis

Class: Metabolic intermediate biosynthesis. Proteins placed by automatic annotation (unreviewed entries).

Sub-pathway: 5-phospho-alpha-D-ribose 1-diphosphate from D-ribose 5-phosphate (route I)
Step 1 of 1: ribose-phosphate diphosphokinase (EC 2.7.6.1). Genes: prs (CRU91_04085, A0A366MTC1)
  D-ribose 5-phosphate + ATP = 5-phospho-alpha-D-ribose 1-diphosphate + AMP + H(+) [RHEA:15609]
